A KEGG organism pathway
Organism: Emydura macquarii macquarii (eastern short-necked turtle) (Eukaryotes > Animals > Reptiles > Testudines)
Projected from a reference pathway through KEGG orthologs, so not all of it need apply to this organism.
Only part of this genome's gene assignments is listed here.

## Reaction sequence 1
(1) Choline => Choline phosphate. ATP + Choline <=> ADP + Choline phosphate (R01021, EC 2.7.1.32). Catalysed by choline/ethanolamine kinase: CHKA (137148039), CHKB (137150354).
(2) Choline phosphate => CDP-choline. CTP + Choline phosphate <=> Diphosphate + CDP-choline (R01890, EC 2.7.7.15). Catalysed by choline-phosphate cytidylyltransferase: PCYT1B (137151065), PCYT1A (137161679).
(3) CDP-choline => Phosphatidylcholine. CDP-choline + 1,2-Diacyl-sn-glycerol <=> CMP + Phosphatidylcholine (R01321, EC 2.7.8.2). Catalysed by choline/ethanolamine phosphotransferase: CEPT1 (137142442).

## Reaction sequence 2
(1) Ethanolamine => Ethanolamine phosphate. ATP + Ethanolamine <=> ADP + Ethanolamine phosphate (R01468, EC 2.7.1.82). Catalysed by ethanolamine kinase: ETNK2 (137142253), ETNK1 (137160605); choline/ethanolamine kinase: CHKA, CHKB.
(2) Ethanolamine phosphate => CDP-ethanolamine. CTP + Ethanolamine phosphate <=> Diphosphate + CDP-ethanolamine (R02038, EC 2.7.7.14). Catalysed by ethanolamine-phosphate cytidylyltransferase: PCYT2 (137152508).
(3) CDP-ethanolamine => Phosphatidylethanolamine. CDP-ethanolamine + 1,2-Diacyl-sn-glycerol <=> CMP + Phosphatidylethanolamine (R02057, EC 2.7.8.1). Catalysed by choline/ethanolamine phosphotransferase: CEPT1.

## Further reactions
- Phosphatidylserine => Phosphatidylethanolamine. Phosphatidylserine <=> Phosphatidylethanolamine + CO2 (R02055, EC 4.1.1.65). Catalysed by phosphatidylserine decarboxylase: PISD (137154419).
- Choline => Acetylcholine. Acetyl-CoA + Choline <=> CoA + Acetylcholine (R01023, EC 2.3.1.6). Catalysed by choline O-acetyltransferase: CHAT (137156260).
- Choline phosphate => Choline. Choline phosphate + H2O <=> Choline + Orthophosphate (R06871, EC 3.1.3.75). Catalysed by phosphoethanolamine/phosphocholine phosphatase: PHOSPHO1 (137148380).
- Phosphatidylcholine => Phosphatidate. Phosphatidylcholine + H2O <=> Phosphatidate + Choline (R01310, EC 3.1.4.4). Catalysed by phospholipase D1/2: PLD1 (137145693), PLD2 (137158614); phospholipase D3/4: 137150118, PLD4 (137157764), PLD3 (137159091).
- Phosphatidate => 1,2-Diacyl-sn-glycerol. Phosphatidate + H2O <=> 1,2-Diacyl-sn-glycerol + Orthophosphate (R02239, EC 3.1.3.4). Catalysed by phospholipid phosphatase: PLPP3 (137144948), PLPP2 (137160271), 137161292, PLPP1 (137166726); phosphatidate phosphatase LPIN: LPIN1 (137150749), LPIN2 (137152533), LPIN3 (137157158); diacylglycerol diphosphate phosphatase / phosphatidate phosphatase: PLPP5 (137150868), PLPP4 (137161804).
- 1,2-Diacyl-sn-glycerol => Phosphatidate. ATP + 1,2-Diacyl-sn-glycerol <=> ADP + Phosphatidate (R02240, EC 2.7.1.107). Catalysed by diacylglycerol kinase (ATP): DGKA (137141048), DGKI (137145500), DGKG (137146972), DGKD (137147086), DGKE (137152852), DGKK (137153329), DGKQ (137156496), DGKZ (137159404), DGKB (137162369), DGKH (137163093).
- Phosphatidylcholine => 1-Acyl-sn-glycero-3-phosphocholine. Phosphatidylcholine + H2O <=> 1-Acyl-sn-glycero-3-phosphocholine + Fatty acid (R01315, EC 3.1.1.4). Catalysed by secretory phospholipase A2: 137165966; phospholipase B1, membrane-associated: PLB1 (137164170); calcium-independent phospholipase A2: PLA2G6 (137160714).
- 1-Acyl-sn-glycero-3-phosphocholine => Phosphatidylcholine. Acyl-CoA + 1-Acyl-sn-glycero-3-phosphocholine <=> CoA + Phosphatidylcholine (R01318, EC 2.3.1.23). Catalysed by lysophospholipid acyltransferase: LPCAT4 (137164103); lysophospholipid acyltransferase 5: LPCAT3 (137151616).
- 1-Acyl-sn-glycero-3-phosphocholine => sn-Glycero-3-phosphocholine. 1-Acyl-sn-glycero-3-phosphocholine + H2O <=> sn-Glycero-3-phosphocholine + Fatty acid (R02746, EC 3.1.1.5). Catalysed by lysophospholipase III: PLA2G15 (137154544); phospholipase B1, membrane-associated: PLB1; lysophospholipid hydrolase: PNPLA6 (137150630), PNPLA7 (137162009).
- sn-Glycero-3-phosphocholine => sn-Glycerol 3-phosphate + Choline. sn-Glycero-3-phosphocholine + H2O <=> Choline + sn-Glycerol 3-phosphate (R01030, EC 3.1.4.2). Catalysed by glycerophosphocholine phosphodiesterase GPCPD1: GPCPD1 (137164442); glycerophosphocholine phosphodiesterase: GDPD5 (137143502).
- sn-Glycerol 3-phosphate <=> Glycerone phosphate. sn-Glycerol 3-phosphate + NAD+ <=> Glycerone phosphate + NADH + H+ (R00842, EC 1.1.1.8). Catalysed by glycerol-3-phosphate dehydrogenase (NAD+): GPD1 (137141003), 137153807, GPD1L (137162242).
- Glycerone phosphate => Acylglycerone phosphate. Acyl-CoA + Glycerone phosphate <=> CoA + Acylglycerone phosphate (R01013, EC 2.3.1.42). Catalysed by glyceronephosphate O-acyltransferase: GNPAT (137145138).
- 1-Acyl-sn-glycerol 3-phosphate => Phosphatidate. Phosphatidate + CoA <=> 1-Acyl-sn-glycerol 3-phosphate + Acyl-CoA (R02241, EC 2.3.1.51). Catalysed by lysocardiolipin and lysophospholipid acyltransferase: LCLAT1 (137164179); lysophosphatidic acid acyltransferase / lysophosphatidylinositol acyltransferase: AGPAT3 (137151008), AGPAT4 (137161507); lysophosphatidiate acyltransferase: AGPAT5 (137142635).
- sn-Glycerol 3-phosphate <=> Glycerone phosphate. sn-Glycerol 3-phosphate + FAD <=> Glycerone phosphate + FADH2 (R00848, EC 1.1.5.3). Catalysed by glycerol-3-phosphate dehydrogenase: GPD2 (137153728).
- CDP-glycerol => sn-Glycerol 3-phosphate. CDP-glycerol + H2O <=> CMP + sn-Glycerol 3-phosphate (R00855, EC 3.6.1.16). Catalysed by manganese-dependent ADP-ribose/CDP-alcohol diphosphatase: ADPRM (137152786).
- 2-Acyl-sn-glycero-3-phosphocholine => sn-Glycero-3-phosphocholine. 2-Acyl-sn-glycero-3-phosphocholine + H2O <=> sn-Glycero-3-phosphocholine + Fatty acid (R02747, EC 3.1.1.5). Catalysed by lysophospholipase II: LYPLA2 (137143855); phospholipase B1, membrane-associated: PLB1; lysophospholipid hydrolase: PNPLA6, PNPLA7.
- Phosphatidylethanolamine => Phosphatidate. Phosphatidylethanolamine + H2O <=> Ethanolamine + Phosphatidate (R02051, EC 3.1.4.4). Catalysed by phospholipase D1/2: PLD1, PLD2; phospholipase D3/4: 137150118, PLD4, PLD3.
- Phosphatidylethanolamine => Ethanolamine phosphate + 1,2-Diacyl-sn-glycerol. Phosphatidylethanolamine + H2O <=> 1,2-Diacyl-sn-glycerol + Ethanolamine phosphate (R02052, EC 3.1.4.62). Catalysed by sphingomyelin synthase / ceramide phosphoethanolamine synthase / phosphatidylethanolamine phospholipase C: SGMS1 (137156112), SGMS2 (137166482); ceramide phosphoethanolamine synthase / phosphatidylethanolamine phospholipase C: SAMD8 (137147375).
- Ethanolamine phosphate => Acetaldehyde. Ethanolamine phosphate + H2O <=> Acetaldehyde + Ammonia + Orthophosphate (R00748, EC 4.2.3.2). Catalysed by ethanolamine-phosphate phospho-lyase: ETNPPL (137166505).
- Ethanolamine phosphate => Ethanolamine. Ethanolamine phosphate + H2O <=> Ethanolamine + Orthophosphate (R06870, EC 3.1.3.75). Catalysed by phosphoethanolamine/phosphocholine phosphatase: PHOSPHO1.
- Phosphatidylethanolamine => 1-Acyl-sn-glycero-3-phosphoethanolamine. Phosphatidylethanolamine + H2O <=> 1-Acyl-sn-glycero-3-phosphoethanolamine + Fatty acid (R02053, EC 3.1.1.4). Catalysed by secretory phospholipase A2: 137165966; phospholipase B1, membrane-associated: PLB1; calcium-independent phospholipase A2: PLA2G6.
- 1-Acyl-sn-glycero-3-phosphoethanolamine => sn-Glycero-3-phosphoethanolamine. 1-Acyl-sn-glycero-3-phosphoethanolamine + H2O <=> Fatty acid + sn-Glycero-3-phosphoethanolamine (R03416, EC 3.1.1.5). Catalysed by phospholipase B1, membrane-associated: PLB1; lysophospholipid hydrolase: PNPLA6, PNPLA7.
- sn-Glycero-3-phosphoethanolamine => Ethanolamine + sn-Glycerol 3-phosphate. sn-Glycero-3-phosphoethanolamine + H2O <=> Ethanolamine + sn-Glycerol 3-phosphate (R01470, EC 3.1.4.2). Catalysed by glycerophosphocholine phosphodiesterase GPCPD1: GPCPD1; glycerophosphocholine phosphodiesterase: GDPD5.
- 1-Acyl-sn-glycero-3-phosphoethanolamine => Phosphatidylethanolamine. Phosphatidylethanolamine + CoA <=> 1-Acyl-sn-glycero-3-phosphoethanolamine + Acyl-CoA (R04480, EC 2.3.1.23). Catalysed by lysophospholipid acyltransferase: LPCAT4; lysophospholipid acyltransferase 5: LPCAT3.
- 2-Acyl-sn-glycero-3-phosphoethanolamine => sn-Glycero-3-phosphoethanolamine. 2-Acyl-sn-glycero-3-phosphoethanolamine + H2O <=> Fatty acid + sn-Glycero-3-phosphoethanolamine (R03417, EC 3.1.1.5). Catalysed by lysophospholipase II: LYPLA2; phospholipase B1, membrane-associated: PLB1; lysophospholipid hydrolase: PNPLA6, PNPLA7.
- CDP-diacylglycerol => Phosphatidylglycerophosphate. CDP-diacylglycerol + sn-Glycerol 3-phosphate <=> CMP + Phosphatidylglycerophosphate (R01801, EC 2.7.8.5). Catalysed by CDP-diacylglycerol---glycerol-3-phosphate 3-phosphatidyltransferase: PGS1 (137152530).
- CDP-diacylglycerol + Phosphatidylglycerol => Cardiolipin. Phosphatidylglycerol + CDP-diacylglycerol <=> Cardiolipin + CMP (R02030, EC 2.7.8.41). Catalysed by cardiolipin synthase (CMP-forming): CRLS1 (137164437).
- Monolysocardiolipin => Cardiolipin. Acyl-CoA + Monolysocardiolipin <=> CoA + Cardiolipin (R09037, EC 2.3.1.-). Catalysed by lysocardiolipin and lysophospholipid acyltransferase: LCLAT1.
- CDP-diacylglycerol => 1-Phosphatidyl-D-myo-inositol. CDP-diacylglycerol + myo-Inositol <=> CMP + 1-Phosphatidyl-D-myo-inositol (R01802, EC 2.7.8.11). Catalysed by CDP-diacylglycerol--inositol 3-phosphatidyltransferase: CDIPT (137163581).
- 1-Acylglycerophosphoinositol => 1-Phosphatidyl-D-myo-inositol. Acyl-CoA + 1-Acylglycerophosphoinositol <=> CoA + 1-Phosphatidyl-D-myo-inositol (R09034, EC 2.3.1.-). Catalysed by lysocardiolipin and lysophospholipid acyltransferase: LCLAT1; lysophospholipid acyltransferase 7: MBOAT7 (137152003); lysophosphatidic acid acyltransferase / lysophosphatidylinositol acyltransferase: AGPAT3, AGPAT4.
- 1-Acyl-sn-glycero-3-phosphoserine => Phosphatidylserine. Acyl-CoA + 1-Acyl-sn-glycero-3-phosphoserine <=> CoA + Phosphatidylserine (R09035, EC 2.3.1.-). Catalysed by lysophospholipid acyltransferase: LPCAT4; lysophospholipid acyltransferase 5: LPCAT3.
- 1-Acyl-sn-glycero-3-phosphoglycerol => Phosphatidylglycerol. Acyl-CoA + 1-Acyl-sn-glycero-3-phosphoglycerol <=> CoA + Phosphatidylglycerol (R09036, EC 2.3.1.-). Catalysed by lysophospholipid acyltransferase: LPCAT4; lysocardiolipin and lysophospholipid acyltransferase: LCLAT1; lysophosphatidylglycerol acyltransferase 1: LPGAT1 (137164270).

This pathway is Glycerophospholipid metabolism - Emydura macquarii macquarii (eastern short-necked turtle).
KEGG pathway emq00564
Class: Metabolism > Lipid metabolism

## Modules complete in this genome
- Phosphatidylcholine (PC) biosynthesis, choline => PC (M00090)
- Phosphatidylethanolamine (PE) biosynthesis, ethanolamine => PE (M00092)
